Pathway: Quorum sensing - Aerococcus viridans
KEGG pathway avs02024
Organism: Aerococcus viridans (Prokaryotes > Bacteria > Bacilli > Aerococcus)
Genes are placed on KEGG's reference pathway by orthology. The organism may not use every step.
Class: Cellular Processes > Cellular community - prokaryotes

## Interactions and regulation (reference wiring, genes placed by orthology)
  Key: -> activation, -| inhibition, => induced expression, =| repressed expression, --- binding, -+- dissociation, ..> indirect effect, -/- lost interaction, ... state change.
  AWM76_09045 [luxS] is linked to R-THMF (relation type not given)

## Genes
  AWM76_09045: S-ribosylhomocysteine lyase [K07173; EC 4.4.1.21]
  AWM76_08950: anthranilate synthase subunit I [K01657; EC 4.1.3.27]
  AWM76_08945: anthranilate synthase subunit II [K01658; EC 4.1.3.27]
  AWM76_07220: hypothetical protein [K12990; EC 2.4.1.-]
  AWM76_02840: phospho-2-dehydro-3-deoxyheptonate aldolase [K01626; EC 2.5.1.54]
  AWM76_05850: branched-chain amino acid ABC transporter substrate-binding protein [K01999]
  AWM76_02335: branched-chain amino acid ABC transporter substrate-binding protein [K01999]
  AWM76_09125: branched-chain amino acid ABC transporter substrate-binding protein [K01999]
  AWM76_09130: branched-chain amino acid ABC transporter substrate-binding protein [K01999]
  AWM76_09135: branched-chain amino acid ABC transporter substrate-binding protein [K01999]
  AWM76_09120: ABC transporter permease [K01997]
  AWM76_09115: branched-chain amino acid ABC transporter permease [K01998]
  AWM76_09110: ABC transporter ATP-binding protein [K01995]
  AWM76_09105: ABC transporter ATP-binding protein [K01996]
  AWM76_09230: long-chain fatty acid--CoA ligase [K01897; EC 6.2.1.3]
  AWM76_02245: bifunctional diaminohydroxyphosphoribosylaminopyrimidine deaminase/5-amino-6-(5-phosphoribosylamino)uracil reductase [K11752; EC 3.5.4.26, 1.1.1.193]
  AWM76_04780: peptide ABC transporter substrate-binding protein [K15580]
  AWM76_04785: peptide ABC transporter substrate-binding protein [K15580]
  AWM76_02640: ABC transporter substrate-binding protein [K15580]
  AWM76_04795: peptide ABC transporter permease [K15581]
  AWM76_04800: peptide ABC transporter permease [K15582]
  AWM76_04805: peptide ABC transporter ATP-binding protein [K15583]
  AWM76_02370: peptide ABC transporter ATP-binding protein [K15583]
  AWM76_04810: peptide ABC transporter substrate-binding protein [K10823]
  AWM76_02375: peptide ABC transporter ATP-binding protein [K10823]
  AWM76_01270: MutR family transcriptional regulator [K20374]
  AWM76_00310: hypothetical protein [K02035]
  AWM76_02365: ABC transporter substrate-binding protein [K02035]
  AWM76_02355: peptide permease [K02033]
  AWM76_02360: peptide ABC transporter permease [K02034]
  AWM76_08815: tagatose-bisphosphate aldolase [K01635; EC 4.1.2.40]
  AWM76_03670: hypothetical protein [K03217]
  AWM76_00235: hypothetical protein [K03217]
  AWM76_01110: preprotein translocase subunit SecE [K03073]
  AWM76_04815: preprotein translocase subunit SecG [K03075]
  AWM76_02060: preprotein translocase subunit SecY [K03076]
  AWM76_06740: preprotein translocase subunit YajC [K03210]
  AWM76_09395: preprotein translocase subunit SecA [K03070; EC 7.4.2.8]
  AWM76_06970: signal recognition particle-docking protein FtsY [K03110]
  AWM76_06935: signal recognition particle [K03106; EC 3.6.5.4]
